# Klebsiella pneumoniae BP327

Carbohydrate-active enzymes of this genome, by CAZy family (locus or protein name [GenBank protein]).
Taxonomy ID: 573
Lineage: cellular organisms; Bacteria; Pseudomonadati; Pseudomonadota; Gammaproteobacteria; Enterobacterales; Enterobacteriaceae; Klebsiella; complex; Klebsiella pneumoniae
Glycoside Hydrolases (GH) in 70 proteins; GlycosylTransferases (GT) in 46 proteins; Polysaccharide Lyases (PL) in 1 proteins; Carbohydrate Esterases (CE) in 5 proteins; Carbohydrate-Binding Modules (CBM) in 13 proteins

GH1 (8): EYB55_11145 [QBH07928.1]; EYB55_05155 [QBH06841.1]; EYB55_26800 [QBH10736.1]; EYB55_24660 [QBH10339.1]; EYB55_24225 [QBH10260.1]; EYB55_01340 (AscB) [QBH06167.1]; EYB55_25710 [QBH10537.1]; EYB55_25620 [QBH10520.1]
GH2 (2): EYB55_08060 [QBH07370.1]; EYB55_06850 [QBH07149.1]
GH3 (2): EYB55_01380 (BglX) [QBH06174.1]; EYB55_09785 (NagZ) [QBH07681.1]
GH4 (7): EYB55_20530 [QBH09582.1]; EYB55_17310 [QBH09012.1]; EYB55_06680 [QBH07119.1]; EYB55_18025 [QBH09144.1]; EYB55_08905 [QBH07519.1]; EYB55_08125 [QBH07382.1]; EYB55_20150 [QBH09518.1]
GH5+CBM35 (1): EYB55_25615 [QBH10519.1]
GH8 (2): EYB55_21240 (BcsZ) [QBH09709.1]; EYB55_21200 [QBH09702.1]
GH13 (4): EYB55_05820 [QBH06964.1]; EYB55_02630 [QBH06392.1]; EYB55_17300 (TreC) [QBH09010.1]; EYB55_20945 [QBH09656.1]
GH18 (1): EYB55_09080 [QBH07552.1]
GH19 (1): EYB55_02390 [QBH06349.1]
GH23 (6): EYB55_03260 (EmtA) [QBH06505.1]; EYB55_23950 (MltC) [QBH10985.1]; EYB55_16100 [QBH08808.1]; EYB55_18350 [QBH09206.1]; EYB55_26500 (MltF) [QBH10677.1]; EYB55_13150 [QBH08282.1]
GH23+CBM50+CBM50 (1): EYB55_14930 (MltD) [QBH08596.1]
GH24 (2): EYB55_13245 [QBH08299.1]; EYB55_09320 [QBH07596.1]
GH31 (2): EYB55_20520 (YicI) [QBH09580.1]; EYB55_11115 [QBH07923.1]
GH32 (2): EYB55_12935 [QBH08242.1]; EYB55_24600 [QBH10992.1]
GH36 (1): EYB55_19605 [QBH09419.1]
GH37 (2): EYB55_21305 (TreF) [QBH09721.1]; EYB55_03270 [QBH06507.1]
GH39 (1): EYB55_01660 [QBH06226.1]
GH42 (2): EYB55_17490 [QBH09048.1]; EYB55_13705 [QBH08381.1]
GH43 (1): EYB55_15510 [QBH08697.1]
GH43+CBM91 (2): EYB55_23800 [QBH10187.1]; EYB55_16820 [QBH08928.1]
GH53 (1): EYB55_13710 [QBH08382.1]
GH77 (1): EYB55_21730 [QBH09805.1]
GH78 (2): EYB55_05890 [QBH06976.1]; EYB55_05550 [QBH06917.1]
GH102 (1): EYB55_25105 (MltA) [QBH10422.1]
GH103 (1): EYB55_25795 (MltB) [QBH10554.1]
GH105 (1): EYB55_02800 [QBH06419.1]
GH108 (1): EYB55_08420 [QBH07431.1]
GH186 (2): EYB55_10005 (MdoG) [QBH10855.1]; EYB55_05245 [QBH06859.1]
GHnc (5): EYB55_20950 [QBH09657.1]; EYB55_27885 [QBH11171.1]; EYB55_02075 [QBH06298.1]; EYB55_28550 [QBH11288.1]; EYB55_09830 (YceG) [QBH10849.1]
GT2 (11): EYB55_20820 [QBH09635.1]; EYB55_20755 [QBH09623.1]; EYB55_17975 (PgaC) [QBH09134.1]; EYB55_01755 [QBH06242.1]; EYB55_21180 (BcsA) [QBH09698.1]; EYB55_01745 [QBH06241.1]; EYB55_08030 [QBH07364.1]; EYB55_21230 [QBH10963.1]; EYB55_10000 (MdoH) [QBH07718.1]; EYB55_20745 [QBH09621.1]; EYB55_21425 [QBH09744.1]
GT4 (6): EYB55_01670 [QBH06228.1]; EYB55_20765 [QBH09625.1]; EYB55_01655 [QBH06225.1]; EYB55_20760 [QBH09624.1]; EYB55_01680 [QBH06230.1]; EYB55_01750 [QBH10754.1]
GT4+GT2 (1): EYB55_16840 [QBH08931.1]
GT5 (1): EYB55_21685 (GlgA) [QBH09796.1]
GT9 (5): EYB55_20770 (RfaQ) [QBH09626.1]; EYB55_09180 [QBH07572.1]; EYB55_20800 (RfaF) [QBH09631.1]; EYB55_20795 (RfaC) [QBH09630.1]; EYB55_20780 (fragment) [QBH09628.1]
GT19 (1): EYB55_15085 (LpxB) [QBH08619.1]
GT20 (1): EYB55_02785 [QBH06416.1]
GT26 (1): EYB55_19110 [QBH09332.1]
GT28 (1): EYB55_15610 (MurG) [QBH08716.1]
GT30 (1): EYB55_20750 [QBH09622.1]
GT35 (3): EYB55_10360 [QBH07778.1]; EYB55_21690 [QBH09797.1]; EYB55_21725 [QBH09804.1]
GT51 (4): EYB55_26670 [QBH10710.1]; EYB55_22610 [QBH09973.1]; EYB55_15245 [QBH08650.1]; EYB55_21825 [QBH09823.1]
GT56 (1): EYB55_19120 [QBH09334.1]
GT73 (1): EYB55_20790 [QBH09629.1]
GT83 (1): EYB55_21440 [QBH09747.1]
GT111+GT8 (1): EYB55_01735 [QBH06239.1]
GT119 (2): EYB55_15615 (FtsW) [QBH08717.1]; EYB55_12115 (RodA) [QBH08093.1]
GT120 (1): EYB55_19115 [QBH09333.1]
GT121 (1): EYB55_20785 [QBH10957.1]
PL22 (1): EYB55_24575 [QBH10324.1]
CE4 (1): EYB55_06100 (PuuE) [QBH07013.1]
CE4+GH153 (1): EYB55_17970 (PgaB) [QBH09133.1]
CE8 (1): EYB55_11480 [QBH07993.1]
CE9 (1): EYB55_11950 [QBH08070.1]
CE11 (1): EYB55_15580 [QBH08710.1]
CBM34+GH13 (1): EYB55_14155 (MalZ) [QBH08468.1]
CBM41+CBM48+GH13 (1): EYB55_15260 (PulA) [QBH08652.1]
CBM48+GH13 (2): EYB55_21675 (GlgX) [QBH09794.1]; EYB55_21670 (GlgB) [QBH09793.1]
CBM50 (4): EYB55_24315 [QBH10277.1]; EYB55_02890 (MepM) [QBH06437.1]; EYB55_25425 (NlpD) [QBH10483.1]; EYB55_06435 (LysM) [QBH07076.1]